Organism: Brachybacterium faecium DSM 4810. Proteins placed by automatic annotation (unreviewed entries).

Sub-pathway: D-glyceraldehyde 3-phosphate and beta-D-fructose 6-phosphate from D-ribose 5-phosphate and D-xylulose 5-phosphate (non-oxidative stage)
Step 2 of 3: transaldolase (EC 2.2.1.2). Genes: tal (Bfae_15260, C7MCP8)
  D-sedoheptulose 7-phosphate + D-glyceraldehyde 3-phosphate = D-erythrose 4-phosphate + beta-D-fructose 6-phosphate [RHEA:17053]

Sub-pathway: D-ribulose 5-phosphate from D-glucose 6-phosphate (oxidative stage)
Step 1 of 3: glucose-6-phosphate dehydrogenase (NADP(+)) (EC 1.1.1.49); glucose-6-phosphate dehydrogenase [NAD(P)(+)] (EC 1.1.1.363). Genes: zwf (Bfae_15250, C7MCP7)
  D-glucose 6-phosphate + NADP(+) = 6-phospho-D-glucono-1,5-lactone + NADPH + H(+) [RHEA:15841]
Step 2 of 3: 6-phosphogluconolactonase (EC 3.1.1.31). Genes: Bfae_15240 (C7MCP6)
  6-phospho-D-glucono-1,5-lactone + H2O = 6-phospho-D-gluconate + H(+) [RHEA:12556]
Step 3 of 3: phosphogluconate dehydrogenase (NADP(+)-dependent, decarboxylating) (EC 1.1.1.44). Genes: Bfae_07950 (C7M9V6)
  6-phospho-D-gluconate + NADP(+) = D-ribulose 5-phosphate + CO2 + NADPH [RHEA:10116]

Pathway: pentose phosphate pathway (carbohydrate degradation) in Brachybacterium faecium DSM 4810.
